# Protein modification > hydroxylation

Organism: Oryza sativa Japonica Group
Source: MapMan bin assignment (MapMan store resource 541)

Protein modification > hydroxylation > prolyl hydroxylase (12):
- LOC107277547 (probable prolyl 4-hydroxylase 7)
- LOC136356585 (probable prolyl 4-hydroxylase 4)
- LOC4327127 (probable prolyl 4-hydroxylase 6)
- LOC4331220 (probable prolyl 4-hydroxylase 3)
- LOC4331736 (probable prolyl 4-hydroxylase 7)
- LOC4334196 (probable prolyl 4-hydroxylase 9)
- LOC4334477 (probable prolyl 4-hydroxylase 6)
- LOC4335530 (prolyl 4-hydroxylase 1)
- LOC4342642 (probable prolyl 4-hydroxylase 6)
- LOC4348615 (probable prolyl 4-hydroxylase 7)
- LOC4349012 (probable prolyl 4-hydroxylase 3)
- LOC_Os03g58880

Identifier: 18.9
Parent bin: Protein modification
Child terms with annotated genes: Protein modification > hydroxylation > prolyl hydroxylase (12)
